MapMan bin: RNA processing > RNA modification > mRNA methylation > adenosine N6-methylation > adenosine N6-methyltransferase complex > regulatory component VIR
Species: Anthoceros agrestis
Database: MapMan bin assignment (PLAZA 5.0)
Identifier: 16.5.8.1.1.4
Parent bin: RNA processing > RNA modification > mRNA methylation > adenosine N6-methylation > adenosine N6-methyltransferase complex

Genes assigned to this bin (1):
- AagrBONN_evm.TU.Sc2ySwM_368.1933
